Dimethylallyl diphosphate biosynthesis in Devosia chinhatensis

Class: Isoprenoid biosynthesis. Proteins placed by automatic annotation (unreviewed entries).

Sub-pathway: dimethylallyl diphosphate from (2E)-4-hydroxy-3-methylbutenyl diphosphate
Step 1 of 1: 4-hydroxy-3-methylbut-2-enyl diphosphate reductase (EC 1.17.7.4). Genes: ispH (VE26_01910, A0A0F5FJ66)
  isopentenyl diphosphate + 2 oxidized [2Fe-2S]-[ferredoxin] + H2O = (2E)-4-hydroxy-3-methylbut-2-enyl diphosphate + 2 reduced [2Fe-2S]-[ferredoxin] + 2 H(+) [RHEA:24488]
  dimethylallyl diphosphate + 2 oxidized [2Fe-2S]-[ferredoxin] + H2O = (2E)-4-hydroxy-3-methylbut-2-enyl diphosphate + 2 reduced [2Fe-2S]-[ferredoxin] + 2 H(+) [RHEA:24825]
